Urate degradation in Streptomyces parvus

Class: Purine metabolism. Proteins placed by automatic annotation (unreviewed entries).

Sub-pathway: (S)-allantoin from urate
Step 1 of 3: factor independent urate hydroxylase (EC 1.7.3.3). Genes: pucL (FY004_19560, A0A5D4J9S8)
  urate + O2 + H2O = 5-hydroxyisourate + H2O2 [RHEA:21368]
